Organism: Methanosarcina horonobensis HB-1 = JCM 15518. Proteins placed by automatic annotation (unreviewed entries).

Sub-pathway: L-leucine from 3-methyl-2-oxobutanoate
Step 2 of 4: 3-isopropylmalate dehydratase (EC 4.2.1.33). Genes: leuC (MSHOH_1131, A0A0E3S839), leuD (MSHOH_3918, A0A0E3SGW1), leuC (MSHOH_2947, A0A0E3WUV3)
  (2R,3S)-3-isopropylmalate = (2S)-2-isopropylmalate [RHEA:32287]
Step 4 of 4: branched-chain-amino-acid transaminase (EC 2.6.1.42). Genes: ilvE (MSHOH_1507, A0A0E3WUG3)
  L-leucine + 2-oxoglutarate = 4-methyl-2-oxopentanoate + L-glutamate [RHEA:18321]
  L-valine + 2-oxoglutarate = 3-methyl-2-oxobutanoate + L-glutamate [RHEA:24813]
  L-isoleucine + 2-oxoglutarate = (S)-3-methyl-2-oxopentanoate + L-glutamate [RHEA:24801]
Step 4 of 4: branched-chain-amino-acid transaminase (EC 2.6.1.42). Genes: ilvE (MSHOH_0343, A0A0E3S899)
  L-valine + 2-oxoglutarate = 3-methyl-2-oxobutanoate + L-glutamate [RHEA:24813]
  L-isoleucine + 2-oxoglutarate = (S)-3-methyl-2-oxopentanoate + L-glutamate [RHEA:24801]
  L-leucine + 2-oxoglutarate = 4-methyl-2-oxopentanoate + L-glutamate [RHEA:18321]

Pathway: L-leucine biosynthesis (amino-acid biosynthesis) in Methanosarcina horonobensis HB-1 = JCM 15518.
